Fatty acid beta-oxidation in Luteibaculum oceani

Class: Lipid metabolism. Proteins placed by automatic annotation (unreviewed entries).

Member: 3-hydroxyacyl-CoA dehydrogenase (EC 1.1.1.35). Genes: FRX97_08980 (A0A5C6V4M8)
  a (3S)-3-hydroxyacyl-CoA + NAD(+) = a 3-oxoacyl-CoA + NADH + H(+) [RHEA:22432]
